16bestgem Nannochloropsis gaditana: icosapentaenoate biosynthesis V (8-desaturase, lower eukaryotes)
Organism: Microchloropsis gaditana
5 reactions and 21 genes.

1. RXN-13441
   malonyl-CoA + α-linolenoyl-CoA + H+ → (11Z,14Z,17Z)-3-oxoicosatrienoyl-CoA + coenzyme A + CO2  (cytosol)
   Genes: (Naga_100162g4 and Naga_100608g3 and Naga_100162g5 and Naga_100004g102 and Naga_100083g23) or (Naga_100020g80) or (Naga_100297g2) or (Naga_100174g4) or (Naga_100003g8) or (Naga_100084g23) or (Naga_100004g102) or (Naga_100399g1) or (Naga_100083g23) or (Naga_100017g49) or (Naga_100608g3) or (Naga_100162g4) or (Naga_100162g5) or (Naga_100162g5 and Naga_100162g4)

2. RXN-12994
   (11Z,14Z,17Z)-3-oxoicosatrienoyl-CoA + NAD(P)H + H+ → (3R,11Z,14Z,17Z)-3-hydroxyicosatrienoyl-CoA + NAD(P)+  (cytosol)
   Genes: (Naga_100005g68) or (Naga_100013g49) or (Naga_100044g17) or (Naga_100004g168) or (Naga_100004g168 and Naga_100044g17)

3. RXN-13001
   (3R,11Z,14Z,17Z)-3-hydroxyicosatrienoyl-CoA → (2E,11Z,14Z,17Z)-icosatetraenoyl-CoA + H2O  (cytosol)
   Genes: Naga_100091g10

4. RXN-12997
   (2E,11Z,14Z,17Z)-icosatetraenoyl-CoA + NADH + H+ → (11Z,14Z,17Z)-icosatrienoyl-CoA + NAD+  (cytosol)
   Genes: (Naga_100485g3) or (Naga_100238g1)

5. delta 5 fatty acid desaturase
   a [glycerolipid]-(8Z,11Z,14Z,17Z)-icosatetraenoate + dioxygen + 2 a ferrocytochrome b5 + 2 H+ → a [glycerolipid]-(5Z,8Z,11Z,14Z,17Z)-icosapentaenoate + 2 H2O + 2 a ferricytochrome b5  (cytosol)
   Genes: (Naga_101483g1) or (Naga_100273g7)